# female stress incontinence

Organism: Mus musculus
Source: Rat Genome Database disease ontology annotations
Evidence codes: ISO sequence orthology

Genes annotated directly (1):
- Rgs2 (regulator of G-protein signaling 2): ISO PMID:18372098

Identifier: DOID:724
Synonyms: female urinary stress incontinence
Parent terms: is a bladder disease; is a Urinary Incontinence, Stress
